One subsystem of Photobacterium_phosphoreum_S20_bc16_testmultiplegenomes (TheMEMOLab/SalmonMicrobialGenomeAtlas_SMGA), a genome-scale metabolic model of Photobacterium phosphoreum: 11 reactions and 9 genes.
The model file names no subsystems; reactions are grouped by the subsystem or pathway that their identifiers have in BiGG, VMH, KEGG or MetaCyc, so a group may be only a fragment of its pathway.

1. CTP 2 C Methyl D erythritol 4 phosphate cytidylyltransferase, EC 2.7.7.60
   CTP + 2-C-methyl-D-erythritol 4-phosphate => Diphosphate + 4-(cytidine 5'-diphospho)-2-C-methyl-D-erythritol  (cytosol)
   Genes: Photobacterium_phosphoreum_S20_bc16__testmultiplegenomes.RAST.CDS.2281

2. ATP 4 Cytidine 5 diphospho 2 C methyl D erythritol 2 phosphotransferase, EC 2.7.1.148
   ATP + 4-(cytidine 5'-diphospho)-2-C-methyl-D-erythritol => H+ + ADP + 2-phospho-4-(cytidine 5'-diphospho)-2-C-methyl-D-erythritol  (cytosol)
   Genes: Photobacterium_phosphoreum_S20_bc16__testmultiplegenomes.RAST.CDS.2450

3. 2 Phospho 4 cytidine 5 diphospho 2 C methyl D erythritol CMP lyase cyclizing, EC 4.6.1.12
   2-phospho-4-(cytidine 5'-diphospho)-2-C-methyl-D-erythritol <=> CMP + 2-C-methyl-D-erythritol 2,4-cyclodiphosphate  (cytosol)
   Genes: Photobacterium_phosphoreum_S20_bc16__testmultiplegenomes.RAST.CDS.2282

4. 1 Deoxy D xylulose 5 phosphate isomeroreductase, EC 1.1.1.267
   NADP+ + 2-C-methyl-D-erythritol 4-phosphate <=> H+ + NADPH + 1-deoxy-D-xylulose 5-phosphate  (cytosol)
   Genes: Photobacterium_phosphoreum_S20_bc16__testmultiplegenomes.RAST.CDS.2374

5. isopentenyl diphosphate NADP plus oxidoreductase, EC 1.17.1.2
   H+ + NADPH + 1-hydroxy-2-methyl-2-(E)-butenyl 4-diphosphate => H2O + NADP+ + Isopentenyl diphosphate  (cytosol)
   Genes: Photobacterium_phosphoreum_S20_bc16__testmultiplegenomes.RAST.CDS.1315

6. Isopentenyl diphosphate delta3 delta2 isomerase, EC 5.3.3.2
   Isopentenyl diphosphate <=> Dimethylallyl diphosphate  (cytosol)
   Genes: Photobacterium_phosphoreum_S20_bc16__testmultiplegenomes.RAST.CDS.4323 or Photobacterium_phosphoreum_S20_bc16__testmultiplegenomes.RAST.CDS.1427

7. GPPSYN RXN, EC 2.5.1.1
   Isopentenyl diphosphate + Dimethylallyl diphosphate => H+ + Diphosphate + Geranyl diphosphate  (cytosol)
   Genes: Photobacterium_phosphoreum_S20_bc16__testmultiplegenomes.RAST.CDS.1132

8. Geranyl diphosphate isopentenyl diphosphate geranyltrans transferase, EC 2.5.1.10
   Isopentenyl diphosphate + Geranyl diphosphate => H+ + Diphosphate + Farnesyl diphosphate  (cytosol)
   Genes: Photobacterium_phosphoreum_S20_bc16__testmultiplegenomes.RAST.CDS.1132

9. 2E 6E farnesyl diphosphate isopentenyl diphosphate farnesyltranstransferase adding 5 isopentenyl units, EC 2.5.1.90
   5 Isopentenyl diphosphate + Farnesyl diphosphate => 5 H+ + 5 Diphosphate + All-trans-Octaprenyl diphosphate  (cytosol)
   Genes: Photobacterium_phosphoreum_S20_bc16__testmultiplegenomes.RAST.CDS.1491

10. 2E 6E farnesyl diphosphate isopentenyl diphosphate cistransferase adding 8 isopentenyl units, EC 2.5.1.31
   7 Isopentenyl diphosphate + Trans,trans,cis-Geranylgeranyl diphosphate => 7 H+ + 7 Diphosphate + Undecaprenyl diphosphate  (cytosol)
   Genes: unknown gene

11. R08210, EC 1.17.1.2
   H+ + NADH + 1-hydroxy-2-methyl-2-(E)-butenyl 4-diphosphate => H2O + NAD+ + Dimethylallyl diphosphate  (cytosol)
   Genes: Photobacterium_phosphoreum_S20_bc16__testmultiplegenomes.RAST.CDS.1315

Genes: Photobacterium_phosphoreum_S20_bc16__testmultiplegenomes.RAST.CDS.4323, Photobacterium_phosphoreum_S20_bc16__testmultiplegenomes.RAST.CDS.1427, Photobacterium_phosphoreum_S20_bc16__testmultiplegenomes.RAST.CDS.1132, Photobacterium_phosphoreum_S20_bc16__testmultiplegenomes.RAST.CDS.2281, Photobacterium_phosphoreum_S20_bc16__testmultiplegenomes.RAST.CDS.2450, Photobacterium_phosphoreum_S20_bc16__testmultiplegenomes.RAST.CDS.2282, Photobacterium_phosphoreum_S20_bc16__testmultiplegenomes.RAST.CDS.2374, Photobacterium_phosphoreum_S20_bc16__testmultiplegenomes.RAST.CDS.1315, Photobacterium_phosphoreum_S20_bc16__testmultiplegenomes.RAST.CDS.1491

Subsystem: Terpenoid backbone biosynthesis